Clusters of the STRING functional association network
Organism: Nelumbo nucifera

Hyaluronan uptake and degradation, and Aldose 1-epimerase: LOC104588792, LOC104596537, LOC104600699, LOC104612173, LOC104611315
Various types of N-glycan biosynthesis, and Glycosyltransferase family 17: LOC104590020, LOC104591859, LOC104594636, LOC104591508, LOC104591858, LOC104593072, LOC104597608, LOC104598290, LOC104598119, LOC104596822, LOC104600930, LOC104601780, LOC104602893, LOC104600174, LOC104606410, LOC104607979, LOC104606818, LOC104606563, LOC104611388, LOC104613507
Alpha-mannosidase activity, and Glycosyl transferase family 10: LOC104590020, LOC104591859, LOC104594636, LOC104591858, LOC104597608, LOC104598119, LOC104596822, LOC104601780, LOC104606410, LOC104607979, LOC104606818, LOC104606563, LOC104611388, LOC104613507
Glycosyl transferase family 10, and Galactoside-binding lectin: LOC104594636, LOC104597608, LOC104598119, LOC104596822, LOC104601780, LOC104606410, LOC104606563
Glycosyltransferase family 17, and N-acetylglucosaminyltransferase II: LOC104591508, LOC104593072, LOC104598290, LOC104600930, LOC104602893, LOC104600174
Chaperonin-mediated protein folding: LOC104590079, LOC104587198, LOC104592049, LOC104589403, LOC104589474, LOC104592688, LOC104593024, LOC104591394, LOC104591565, LOC104593014, LOC104598749, LOC104597701, LOC104601564, LOC104603703, LOC104603661, LOC104604289, LOC104603006, LOC104604348, LOC104611038, LOC104609551, LOC104612432, LOC104613329, LOC104595069, LOC104609871, LOC104611267
Beta-glucanase activity, and Glycosyl hydrolases family 18 (GH18) active site: LOC104588360, LOC104598384, LOC104603212, LOC104603099, LOC104603515, LOC104612245
Iron/zinc purple acid phosphatase-like protein C, and Dynamin, GTPase region, conserved site: LOC104586011, LOC104586150, LOC104591707, LOC104592522, LOC104591879, LOC104589936, LOC104597994, LOC104598526, LOC104597993, LOC104598712, LOC104596639, LOC104597992, LOC104602149, LOC104604830, LOC104607709, LOC104608936, LOC104609889, LOC104606429, LOC104610892, LOC104610906, LOC104607559, LOC104611836, LOC104608896, LOC104591321, LOC104591735, LOC104598961
Chaperonin-containing T-complex: LOC104590079, LOC104587198, LOC104592688, LOC104591565, LOC104593014, LOC104597701, LOC104601564, LOC104603703, LOC104603661, LOC104604289, LOC104603006, LOC104604348, LOC104611038, LOC104613329, LOC104595069, LOC104611267
Purple acid Phosphatase, N-terminal domain, and Dynamin, GTPase region, conserved site: LOC104586011, LOC104586150, LOC104591707, LOC104592522, LOC104597994, LOC104598526, LOC104597993, LOC104598712, LOC104596639, LOC104597992, LOC104602149, LOC104604830, LOC104608936, LOC104609889, LOC104606429, LOC104610906, LOC104607559, LOC104611836, LOC104608896, LOC104591321, LOC104598961
Purple acid Phosphatase, N-terminal domain, and Protein of unknown function DUF1499: LOC104586150, LOC104591707, LOC104592522, LOC104597994, LOC104597993, LOC104598712, LOC104597992, LOC104604830, LOC104608936, LOC104609889, LOC104606429, LOC104610906, LOC104607559, LOC104611836
Purple acid phosphatase, Fn3-like domain, and Dynamin, GTPase region, conserved site: LOC104591707, LOC104608936, LOC104609889, LOC104606429, LOC104607559
Purple acid Phosphatase, N-terminal domain: LOC104597994, LOC104598712, LOC104604830, LOC104610906, LOC104611836
Mixed, incl. E3 ubiquitin-protein ligase BAH1, and Purple acid phosphatase-like: LOC104586011, LOC104598526, LOC104596639, LOC104602149, LOC104608896, LOC104598961
Chaperonin TCP-1, conserved site: LOC104590079, LOC104591565, LOC104597701, LOC104601564, LOC104604289
Mixed, incl. Cytoplasmic ubiquitin ligase complex, and Lung seven transmembrane receptor: LOC104585787, LOC104588525, LOC104588540, LOC104591110, LOC104593759, LOC104589323, LOC104590263, LOC104594289, LOC104594354, LOC104593011, LOC104595630, LOC104591427, LOC104598285, LOC104600628, LOC104599864, LOC104601803, LOC104600509, LOC104601483, LOC104604321, LOC104600443, LOC104601010, LOC104603874, LOC104604710, LOC104604735, LOC104608605, LOC104609284, LOC104611007, LOC104609951, LOC104612368, LOC104613287, LOC104611398, LOC104595928, LOC109114842, LOC104603376, LOC104605244, LOC104603679
Mixed, incl. Lung seven transmembrane receptor, and Nonaspanin (TM9SF): LOC104585787, LOC104588525, LOC104588540, LOC104591110, LOC104593759, LOC104589323, LOC104594354, LOC104593011, LOC104598285, LOC104600628, LOC104600509, LOC104601483, LOC104600443, LOC104603874, LOC104604710, LOC104608605, LOC104609284, LOC104611007, LOC104609951, LOC104612368, LOC104611398, LOC109114842, LOC104603376, LOC104605244
Mixed, incl. Lung seven transmembrane receptor, and CutA1 divalent ion tolerance protein: LOC104585787, LOC104593759, LOC104589323, LOC104594354, LOC104593011, LOC104600628, LOC104600509, LOC104601483, LOC104603874, LOC104608605, LOC104609284, LOC104611007, LOC104609951, LOC104611398, LOC109114842
Lung seven transmembrane receptor, and CutA1 divalent ion tolerance protein: LOC104585787, LOC104593759, LOC104589323, LOC104594354, LOC104600509, LOC104601483, LOC104603874, LOC104608605, LOC104609284, LOC104611398
Mixed, incl. Phospholipid methyltransferase , and Lung seven transmembrane receptor: LOC104585787, LOC104593759, LOC104594354, LOC104601483, LOC104611398
Nonaspanin (TM9SF), and Chitin-binding: LOC104588525, LOC104591110, LOC104598285, LOC104604710, LOC104603376
Mixed, incl. VCB complex, and Protein of unknown function DUF789: LOC104590263, LOC104594289, LOC104595630, LOC104591427, LOC104599864, LOC104601803, LOC104604321, LOC104601010, LOC104604735, LOC104613287, LOC104595928, LOC104603679
VCB complex: LOC104590263, LOC104595630, LOC104601803, LOC104604321, LOC104603679
Mixed, incl. Patellin, and CRAL/TRIO, N-terminal domain: LOC104594289, LOC104599864, LOC104601010, LOC104604735, LOC104595928
Mixed, incl. Glycoside hydrolase, family 79, and Protein storage vacuole membrane: LOC104586211, LOC104586882, LOC104590012, LOC104591760, LOC104592548, LOC104592230, LOC104592846, LOC104589908, LOC104595215, LOC104595645, LOC104596387, LOC104596381, LOC104593650, LOC104596843, LOC104599071, LOC104600329, LOC104598612, LOC104599004, LOC104599057, LOC104601824, LOC104603659, LOC104606111, LOC104605466, LOC104607235, LOC104613062, LOC104613206, LOC104613120, LOC104589902, LOC104598002
Mixed, incl. Glycoside hydrolase, family 79, and Protein storage vacuole membrane: LOC104586211, LOC104590012, LOC104591760, LOC104592548, LOC104592230, LOC104592846, LOC104589908, LOC104595215, LOC104595645, LOC104596381, LOC104593650, LOC104596843, LOC104599071, LOC104600329, LOC104598612, LOC104599004, LOC104601824, LOC104603659, LOC104606111, LOC104605466, LOC104607235, LOC104613062, LOC104589902, LOC104598002
Mixed, incl. Protein storage vacuole membrane, and Domain of unknown function DUF1664: LOC104586211, LOC104590012, LOC104591760, LOC104592230, LOC104592846, LOC104595215, LOC104593650, LOC104596843, LOC104599071, LOC104600329, LOC104599004, LOC104606111, LOC104605466, LOC104607235, LOC104589902
Mixed, incl. Protein storage vacuole membrane, and Uncharacterized protein At4g06598-like: LOC104586211, LOC104590012, LOC104596843, LOC104599071, LOC104600329, LOC104599004, LOC104606111, LOC104605466, LOC104607235, LOC104589902
Uncharacterized protein At4g06598-like, and Protein storage vacuole membrane: LOC104586211, LOC104600329, LOC104599004, LOC104606111, LOC104607235
Domain of unknown function DUF1664, and Domain of unknown function DUF630: LOC104591760, LOC104592230, LOC104592846, LOC104595215, LOC104593650
Beta-glucuronidase activity, and Mannan endo-1,4-beta-mannosidase-like: LOC104592548, LOC104595645, LOC104598612, LOC104613062, LOC104598002
Proline-rich nuclear receptor coactivator motif, and Pollen tube: LOC104586882, LOC104596387, LOC104599057, LOC104613206, LOC104613120
Mixed, incl. Sialate O-acetylesterase domain, and Cas1p 10 TM acyl transferase domain: LOC104587693, LOC104589659, LOC104590388, LOC104588140, LOC104595524, LOC104602689, LOC104607047, LOC104607188, LOC104607179, LOC104608300, LOC104608868, LOC104610624
Sialate O-acetylesterase domain, and Cas1p 10 TM acyl transferase domain: LOC104587693, LOC104588140, LOC104607047, LOC104607188, LOC104607179, LOC104610624
Chaperonin TCP-1, conserved site: LOC104593014, LOC104603661, LOC104603006, LOC104611038, LOC104613329
Mixed, incl. Histone-like transcription factor (CBF/NF-Y) and archaeal histone, and Zinc finger binding to DNA consensus sequence [AT]GATA[AG]: LOC104585873, LOC104588059, LOC104588670, LOC104586615, LOC104587883, LOC104592870, LOC104590076, LOC104590654, LOC104591604, LOC104591742, LOC104594247, LOC104594393, LOC104595673, LOC104597554, LOC104599091, LOC104599127, LOC104595521, LOC104599016, LOC104596289, LOC104596441, LOC104599973, LOC104600617, LOC104599550, LOC104597408, LOC104600030, LOC104600729, LOC104598476, LOC104602611, LOC104599653, LOC104599722, LOC104605140, LOC104601425, LOC104606101, LOC104602644, LOC104606723, LOC104605880, LOC104606778, LOC104609359, LOC104606630, LOC104606691, LOC104610687, LOC104609819, LOC104607533, LOC104612503, LOC104611374, LOC104611943, LOC104609453, LOC104613352, LOC104609924, LOC104612996, LOC104613487, LOC104594257, LOC104594744, LOC104603044, LOC104601028, LOC104603536, LOC104587367
Histone-like transcription factor (CBF/NF-Y) and archaeal histone, and Zinc finger binding to DNA consensus sequence [AT]GATA[AG]: LOC104585873, LOC104588059, LOC104588670, LOC104586615, LOC104587883, LOC104592870, LOC104590076, LOC104590654, LOC104591604, LOC104591742, LOC104594247, LOC104594393, LOC104595673, LOC104597554, LOC104599091, LOC104599127, LOC104595521, LOC104599016, LOC104596289, LOC104596441, LOC104599973, LOC104600617, LOC104599550, LOC104597408, LOC104600030, LOC104600729, LOC104598476, LOC104602611, LOC104599653, LOC104605140, LOC104601425, LOC104606101, LOC104602644, LOC104605880, LOC104606778, LOC104609359, LOC104606630, LOC104606691, LOC104610687, LOC104609819, LOC104607533, LOC104612503, LOC104611374, LOC104611943, LOC104609453, LOC104613352, LOC104609924, LOC104612996, LOC104613487, LOC104594257, LOC104594744, LOC104603536
Histone-like transcription factor (CBF/NF-Y) and archaeal histone, and Zinc finger binding to DNA consensus sequence [AT]GATA[AG]: LOC104585873, LOC104588670, LOC104586615, LOC104587883, LOC104592870, LOC104590076, LOC104590654, LOC104591742, LOC104594247, LOC104594393, LOC104595673, LOC104597554, LOC104599091, LOC104595521, LOC104599016, LOC104596441, LOC104599973, LOC104600617, LOC104599550, LOC104597408, LOC104600030, LOC104600729, LOC104598476, LOC104602611, LOC104599653, LOC104605140, LOC104601425, LOC104606101, LOC104602644, LOC104605880, LOC104606778, LOC104609359, LOC104606630, LOC104606691, LOC104607533, LOC104612503, LOC104611374, LOC104611943, LOC104613352, LOC104609924, LOC104612996, LOC104613487, LOC104594257, LOC104594744
CCAAT-binding factor complex, and Histone-like transcription factor (CBF/NF-Y) and archaeal histone: LOC104585873, LOC104588670, LOC104587883, LOC104592870, LOC104590076, LOC104590654, LOC104591742, LOC104594247, LOC104594393, LOC104599016, LOC104596441, LOC104600617, LOC104599550, LOC104597408, LOC104600030, LOC104599653, LOC104601425, LOC104606101, LOC104606778, LOC104609359, LOC104606630, LOC104612503, LOC104613352, LOC104612996, LOC104613487, LOC104594257, LOC104594744
CCAAT-binding factor complex, and DNA-binding transcription activator activity, RNA polymerase II-specific: LOC104585873, LOC104588670, LOC104587883, LOC104590654, LOC104591742, LOC104594247, LOC104594393, LOC104599016, LOC104596441, LOC104600617, LOC104599550, LOC104597408, LOC104601425, LOC104606101, LOC104606778, LOC104609359, LOC104606630, LOC104612503, LOC104612996, LOC104613487, LOC104594257, LOC104594744
